A KEGG organism pathway
Organism: Niveibacterium microcysteis (Prokaryotes > Bacteria > Betaproteobacteria > Niveibacterium)
Genes are placed on KEGG's reference pathway by orthology. The organism may not use every step.

Reaction sequence 1 (genes listed for only part of it)
1) Pyruvate => (R)-2-Methylmalate. Reaction R07399. No gene is listed for this step.
2) (R)-2-Methylmalate <=> 2-Methylmaleate. (R)-2-Methylmalate <=> 2-Methylmaleate + H2O (R03896, EC 4.2.1.35). Catalysed by 3-isopropylmalate/(R)-2-methylmalate dehydratase large subunit: leuC (JY500_12995); 3-isopropylmalate/(R)-2-methylmalate dehydratase small subunit: leuD (JY500_12985).
3) 2-Methylmaleate <=> D-erythro-3-Methylmalate. 2-Methylmaleate + H2O <=> D-erythro-3-Methylmalate (R03898, EC 4.2.1.35). Catalysed by 3-isopropylmalate/(R)-2-methylmalate dehydratase large subunit: leuC; 3-isopropylmalate/(R)-2-methylmalate dehydratase small subunit: leuD.
4) D-erythro-3-Methylmalate <=> 2-Oxobutanoate. 2-Oxobutanoate + CO2 + NADH + H+ <=> D-erythro-3-Methylmalate + NAD+ (R00994, EC 1.1.1.85). Catalysed by 3-isopropylmalate dehydrogenase: leuB (JY500_12980).

Further reactions
* Pyruvate => (S)-2-Acetolactate. (S)-2-Acetolactate + CO2 <=> 2 Pyruvate (R00226, EC 2.2.1.6). Catalysed by acetolactate synthase I/II/III large subunit: JY500_06840, ilvB (JY500_13015), JY500_13680; acetolactate synthase I/III small subunit: ilvN (JY500_06845), ilvN (JY500_13010).
* Itaconate <=> Itaconyl-CoA. ATP + Itaconate + CoA <=> ADP + Orthophosphate + Itaconyl-CoA (R02404, EC 6.2.1.5). Catalysed by succinyl-CoA synthetase alpha subunit: sucD (JY500_04695); succinyl-CoA synthetase beta subunit: sucC (JY500_04690).

Compounds on the reference map, across all species
Pyruvate; Acetyl-CoA; L-Glutamate; 2-Oxoglutarate; Acetate; Glyoxylate; Propanoyl-CoA; 2-Oxobutanoate; cis-Aconitate; Itaconate; Itaconyl-CoA; 4-Methylene-L-glutamate; (R)-Acetoin; (3S)-Citramalyl-CoA; 4-Methylene-L-glutamine; Mesaconate; 2-Methylmaleate; trans-Aconitate; (R)-2-Methylmalate; (S)-2-Methylmalate; 2-Hydroxyglutarate; Propanoyl phosphate; L-threo-3-Methylaspartate; (S)-2-Acetolactate; L-erythro-3-Methylmalyl-CoA; 2-Methylfumaryl-CoA; L-threo-3-Methylmalate; Methyloxaloacetate; D-threo-3-Methylmalate; D-erythro-3-Methylmalate; Parapyruvate; 4-Hydroxy-4-methylglutamate; 4-Methylene-2-oxoglutarate; 4-Methyl-L-glutamate; 2-Hydroxyparaconate

The pathway described above: C5-Branched dibasic acid metabolism - Niveibacterium microcysteis
KEGG pathway niv00660
Class: Metabolism > Carbohydrate metabolism

Related pathways
* Glycolysis / Gluconeogenesis; Citrate cycle (TCA cycle); Alanine, aspartate and glutamate metabolism; Valine, leucine and isoleucine biosynthesis; Pyruvate metabolism; Propanoate metabolism; Nicotinate and nicotinamide metabolism
